Dimethylallyl diphosphate biosynthesis in Paraburkholderia panacisoli

Class: Isoprenoid biosynthesis. Proteins placed by automatic annotation (unreviewed entries).

Sub-pathway: dimethylallyl diphosphate from (2E)-4-hydroxy-3-methylbutenyl diphosphate
Step 1 of 1: 4-hydroxy-3-methylbut-2-enyl diphosphate reductase (EC 1.17.7.4). Genes: ispH (FVF58_41405, A0A5B0GA90), ispH (FVF58_15030, A0A5B0H9B4)
  isopentenyl diphosphate + 2 oxidized [2Fe-2S]-[ferredoxin] + H2O = (2E)-4-hydroxy-3-methylbut-2-enyl diphosphate + 2 reduced [2Fe-2S]-[ferredoxin] + 2 H(+) [RHEA:24488]
  dimethylallyl diphosphate + 2 oxidized [2Fe-2S]-[ferredoxin] + H2O = (2E)-4-hydroxy-3-methylbut-2-enyl diphosphate + 2 reduced [2Fe-2S]-[ferredoxin] + 2 H(+) [RHEA:24825]
